Acetyl-CoA biosynthesis in Cellulosimicrobium funkei

Class: Metabolic intermediate biosynthesis. Proteins placed by automatic annotation (unreviewed entries).

Sub-pathway: acetyl-CoA from acetate
Step 1 of 2: acetate kinase (EC 2.7.2.1). Genes: ackA (SAMN05518682_2426, A0A1N6SNH6)
  acetate + ATP = acetyl phosphate + ADP [RHEA:11352]
Step 2 of 2: phosphate acetyltransferase (EC 2.3.1.8). Genes: SAMN05518682_2427 (A0A1N6SNN6)
  acetyl-CoA + phosphate = acetyl phosphate + CoA [RHEA:19521]
